Organism: Neobacillus notoginsengisoli. Proteins placed by automatic annotation (unreviewed entries).

Sub-pathway: D-glyceraldehyde 3-phosphate and glycerone phosphate from D-tagatose 6-phosphate
Step 1 of 2: tagatose-6-phosphate kinase (EC 2.7.1.144). Genes: pfkB (D1B31_04435, A0A417YYM4)
  D-tagatofuranose 6-phosphate + ATP = D-tagatofuranose 1,6-bisphosphate + ADP + H(+) [RHEA:12420]

Pathway: D-tagatose 6-phosphate degradation (carbohydrate metabolism) in Neobacillus notoginsengisoli.
